A KEGG organism pathway
Organism: Skermanella cutis (Prokaryotes > Bacteria > Alphaproteobacteria > Skermanella)
Derived from the reference map by orthology, which does not show that the pathway is active here.

[Reactions]
  Anthranilate => Anthraniloyl-CoA. ATP + Anthranilate + CoA <=> AMP + Diphosphate + Anthraniloyl-CoA (R00982, EC 6.2.1.32). Catalysed by 2-aminobenzoate-CoA ligase: IGS68_14660.
  Benzoyl phosphate => Benzoate. Benzoyl phosphate + H2O <=> Benzoate + Orthophosphate (R01421, EC 3.6.1.7). Catalysed by acylphosphatase: IGS68_05920.
  (S)-4-Hydroxymandelate => 4-Hydroxyphenylglyoxylate. (S)-4-Hydroxymandelate + Acceptor <=> 4-Hydroxyphenylglyoxylate + Reduced acceptor (R04160, EC 1.1.99.31). Catalysed by (S)-mandelate dehydrogenase: IGS68_08990.
  (S)-Mandelate => alpha-Oxo-benzeneacetic acid. (S)-Mandelate + FMN <=> alpha-Oxo-benzeneacetic acid + Reduced FMN (R07664, EC 1.1.99.31). Catalysed by (S)-mandelate dehydrogenase: IGS68_08990.
  Phenol => 4-Hydroxybenzoate. 4-Hydroxybenzoate <=> Phenol + CO2 (R01238, EC 4.1.1.61). Catalysed by flavin prenyltransferase: IGS68_07010.
  Crotonoyl-CoA => (S)-3-Hydroxybutanoyl-CoA. (S)-3-Hydroxybutanoyl-CoA <=> Crotonoyl-CoA + H2O (R03026, EC 4.2.1.17). Catalysed by enoyl-CoA hydratase: IGS68_27765.
  Benzonitrile => Benzamide. Benzonitrile + H2O <=> Benzamide (R05596, EC 4.2.1.84). Catalysed by nitrile hydratase subunit alpha: nthA (IGS68_07950); nitrile hydratase subunit beta: nthB (IGS68_07945).
  Benzamide => Benzoate. Benzamide + H2O <=> Benzoate + Ammonia (R05590, EC 3.5.1.4). Catalysed by amidase: IGS68_00320, IGS68_06545.
  Links 4-Nitrobenzoate and 4-Hydroxylaminobenzoate. 4-Nitrobenzoate + 2 NADPH + 2 H+ <=> 4-Hydroxylaminobenzoate + 2 NADP+ + H2O (R13557, EC 1.7.1.-). Catalysed by 4-nitrobenzoate reductase: IGS68_27950.
  2-Hydroxy-2-hydropyrone-4,6-dicarboxylate + NAD+ <=> 2-Pyrone-4,6-dicarboxylate + NADH + H+ (R04278, EC 1.1.1.312). Catalysed by 2-hydroxy-4-carboxymuconate semialdehyde hemiacetal dehydrogenase: IGS68_10715.
  2-Hydroxy-2-hydropyrone-4,6-dicarboxylate + NADP+ <=> 2-Pyrone-4,6-dicarboxylate + NADPH + H+ (R04279, EC 1.1.1.312). Catalysed by 2-hydroxy-4-carboxymuconate semialdehyde hemiacetal dehydrogenase: IGS68_10715.

This pathway is Aminobenzoate degradation - Skermanella cutis.
KEGG pathway skt00627
Class: Metabolism > Xenobiotics biodegradation and metabolism
